Protein biosynthesis > ribosome biogenesis > small ribosomal subunit (SSU) > SSU proteome > component RPS14
Ceratophyllum demersum, MapMan bin assignment (PLAZA 5.0)

Identifier: 17.1.3.1.15
Parent bin: Protein biosynthesis > ribosome biogenesis > small ribosomal subunit (SSU) > SSU proteome

Genes assigned to this bin (4):
CDE02G0538, CDE03G0005, CDE04G1910, CDE08G0614
